Carbon fixation pathways in prokaryotes - Cetorhinus maximus (basking shark)
KEGG pathway cmam00720
Organism: Cetorhinus maximus (basking shark)
The steps and any description are KEGG's general ones. This genome's genes are matched to them by orthology.
Only part of this genome's gene assignments is listed here.
Class: Metabolism > Energy metabolism

[Reactions]
- (R)-Methylmalonyl-CoA <=> Succinyl-CoA (R00833, EC 5.4.99.2). Catalysed by methylmalonyl-CoA mutase: mmut (144680718).
- Fumarate <=> (S)-Malate. (S)-Malate <=> Fumarate + H2O (R01082, EC 4.2.1.2). Catalysed by fumarate hydratase, class II: fh (144689835).
- Pyruvate => Oxaloacetate. ATP + Pyruvate + HCO3- <=> ADP + Orthophosphate + Oxaloacetate (R00344, EC 6.4.1.1). Catalysed by pyruvate carboxylase: LOC144670407 (144670407).
- Isocitrate => cis-Aconitate. Isocitrate <=> cis-Aconitate + H2O (R01900, EC 4.2.1.3). Catalysed by aconitate hydratase: aco1 (144667847), aco2 (144669544).
- cis-Aconitate => Citrate. Citrate <=> cis-Aconitate + H2O (R01325, EC 4.2.1.3). Catalysed by aconitate hydratase: aco1, aco2.
- Citrate => Acetyl-CoA. ATP + Citrate + CoA <=> ADP + Orthophosphate + Acetyl-CoA + Oxaloacetate (R00352, EC 2.3.3.8). Catalysed by ATP citrate (pro-S)-lyase: LOC144667894 (144667894).
- Acetate => Acetyl-CoA. ATP + Acetate + CoA <=> AMP + Diphosphate + Acetyl-CoA (R00235, EC 6.2.1.1). Catalysed by acetyl-CoA synthetase: acss2 (144688493).
